Organism: Cardamine hirsuta
Source: MapMan bin assignment (PLAZA 5.0)

Genes assigned to this bin (2):
- CARHR079570
- CARHR186040

MapMan bin: Protein modification > targeting peptide maturation > endomembrane system > SPC endoplasmic signal peptidase complex > component SPCs3
Identifier: 18.11.1.1.4
Parent bin: Protein modification > targeting peptide maturation > endomembrane system > SPC endoplasmic signal peptidase complex
